A KEGG organism pathway
Organism: Pieris brassicae (large cabbage white) (Eukaryotes > Animals > Insects > Lepidoptera)
Genes are placed on KEGG's reference pathway by orthology. The organism may not use every step.

Interactions and regulation (reference wiring, genes placed by orthology)
Galphaq activates norpA/Plc21C.
norpA/Plc21C is linked to Pkc53E via Diacylglycerol.
L-Glutamate is linked to Nmdar1/Nmdar2/123708400 [GRIN3A], 123718934 [GRIA3] and Eaat2 (relation type not given).
Calcium cation/Sodium cation is linked to Nmdar1/Nmdar2/123708400 [GRIN3A] (relation type not given).
Sodium cation is linked to 123718934 [GRIA3] (relation type not given).
Galphas activates rut group (rut, Adcy2, Ac3, Adcy8, Ac13E, 123718791 [ADCY5]).
rut group is linked to Pka-C1 group (Pka-C1, 123708105 [PKA], 123715450 [PKA], 123715451 [PKA], 123715452 [PKA]) via 3',5'-Cyclic AMP.
Gbeta5 group (Gbeta5, Galphao, Gbeta13F, Ggamma30A) inhibits rut group.
L-Adrenaline/L-Noradrenaline is linked to 123706990 [SLC6A2] (relation type not given).
L-Adrenaline/L-Noradrenaline is linked to Vmat (relation type not given).
L-Glutamate is linked to VGlut (relation type not given).
Histamine is linked to Vmat (relation type not given).
4-Aminobutanoate is linked to GABA-B-R1/GABA-B-R3/GABA-B-R2, Lcch3 group (Lcch3, rdl1, 123715854 [GABRA], 123718780 [GABRB]) and Gat (relation type not given).
GABA-B-R1/GABA-B-R3/GABA-B-R2 activates Gbeta5 group.
Glycine is linked to pHCl-1 and 123708542 [SLC6A5_9] (relation type not given).
Cl- is linked to pHCl-1 (relation type not given).
4-Aminobutanoate is linked to VGAT (relation type not given).
Acetylcholine is linked to mAChR-B/mAChR-A (relation type not given).
mAChR-B/mAChR-A activates Galphaq.
Glycine is linked to VGAT (relation type not given).
Adenosine is linked to AdoR (relation type not given).
AdoR activates Gbeta5 group.
Dopamine is linked to Dopr1, 123714267 [DRD2] and DAT (relation type not given).
Dopr1 activates Galphaq.
123714267 [DRD2] activates Gbeta5 group.
Gbeta5 group inhibits 123718791 [ADCY5].
Galphas activates 123718791 [ADCY5].
123718791 [ADCY5] is linked to Pka-C1 group via 3',5'-Cyclic AMP.
Dopamine is linked to Vmat (relation type not given).
Serotonin is linked to 5-HT2B, 123720402 [HTR7], Ser-4/123710331 [HTR1] and Sert (relation type not given).
Ser-4/123710331 [HTR1] activates Gbeta5 group.
123720402 [HTR7] activates Galphas.
5-HT2B activates Galphaq.
NGR-A32/NGR-A33/NGR-A24 activates Galphaq.
Serotonin is linked to Vmat (relation type not given).

Genes
Galphaq (123708710): G protein alpha q subunit isoform X1 [K04634]
norpA (123707048): 1-phosphatidylinositol 4,5-bisphosphate phosphodiesterase isoform X1 [K05858; EC 3.1.4.11]
Plc21C (123718988): 1-phosphatidylinositol 4,5-bisphosphate phosphodiesterase classes I and II isoform X1 [K05858; EC 3.1.4.11]
Pkc53E (123710462): protein kinase C, brain isozyme isoform X1 [K02677; EC 2.7.11.13]
Galphas (123706728): guanine nucleotide-binding protein G(s) subunit alpha [K04632]
rut (123720704): Ca(2+)/calmodulin-responsive adenylate cyclase isoform X1 [K08041; EC 4.6.1.1]
Adcy2 (123709733): adenylate cyclase type 2 isoform X1 [K08042; EC 4.6.1.1]
Ac3 (123712606): adenylate cyclase type 3 isoform X1 [K08043; EC 4.6.1.1]
123718791: adenylate cyclase type 6 [K08045; EC 4.6.1.1]
Adcy8 (123708464): adenylyl cyclase 78C [K08048; EC 4.6.1.1]
Ac13E (123714841): adenylate cyclase type 9 isoform X1 [K08049; EC 4.6.1.1]
123708105: cAMP-dependent protein kinase catalytic subunit 1-like [K04345; EC 2.7.11.11]
123715450: cAMP-dependent protein kinase catalytic subunit alpha-like [K04345; EC 2.7.11.11]
123715451: cAMP-dependent protein kinase catalytic subunit 1-like [K04345; EC 2.7.11.11]
123715452: cAMP-dependent protein kinase catalytic subunit gamma-like [K04345; EC 2.7.11.11]
Pka-C1 (123719790): cAMP-dependent protein kinase catalytic subunit 1 [K04345; EC 2.7.11.11]
Galphao (123716536): guanine nucleotide-binding protein G(o) subunit alpha isoform X1 [K04534]
Gbeta13F (123711108): guanine nucleotide-binding protein G(I)/G(S)/G(T) subunit beta-1 [K04536]
Gbeta5 (123715478): guanine nucleotide-binding protein subunit beta-5 [K04539]
Ggamma30A (123712158): guanine nucleotide-binding protein subunit gamma-e [K04547]
Nmdar1 (123710298): glutamate [NMDA] receptor subunit 1 isoform X1 [K05208]
Nmdar2 (123708195): glutamate receptor ionotropic, NMDA 2B isoform X1 [K05210]
123708400: uncharacterized protein LOC123708400 [K05213]
123718934: glutamate receptor 1-like [K05199]
Eaat2 (123707979): excitatory amino acid transporter isoform X1 [K05613]
VGlut (123714516): vesicular glutamate transporter 1 [K12302]
GABA-B-R1 (123707401): gamma-aminobutyric acid type B receptor subunit 1 isoform X1 [K04615]
GABA-B-R3 (123709056): gamma-aminobutyric acid type B receptor subunit 2 isoform X1 [K04615]
GABA-B-R2 (123715588): gamma-aminobutyric acid type B receptor subunit 2 isoform X1 [K04615]
123715854: gamma-aminobutyric acid receptor alpha-like [K05175]
Lcch3 (123715292): gamma-aminobutyric acid receptor subunit beta-like [K05181]
rdl1 (123718728): gamma-aminobutyric acid receptor subunit beta-like [K05181]
123718780: gamma-aminobutyric acid receptor subunit beta-like [K05181]
Gat (123711307): sodium- and chloride-dependent GABA transporter 1 [K05034]
VGAT (123714701): vesicular inhibitory amino acid transporter [K15015]
pHCl-1 (123707166): glutamate-gated chloride channel isoform X1 [K05195]
123708542: sodium- and chloride-dependent glycine transporter 2-like [K05038]
mAChR-B (123711011): muscarinic acetylcholine receptor gar-2 isoform X1 [K04131]
mAChR-A (123713218): muscarinic acetylcholine receptor DM1 [K04131]
ace1 (123709090): acetylcholinesterase-like [K01049; EC 3.1.1.7]
ace2 (123717395): acetylcholinesterase-like [K01049; EC 3.1.1.7]
ChT (123708896): high-affinity choline transporter 1 [K14387]
VAChT (123708058): vesicular acetylcholine transporter [K14636]
Dopr1 (123720652): dopamine receptor 1-like [K04144]
123714267: dopamine D2-like receptor isoform X1 [K04145]
DAT (123720520): sodium-dependent dopamine transporter isoform X1 [K05036]
Vmat (123718215): synaptic vesicular amine transporter [K08155]
5-HT2B (123708390): 5-hydroxytryptamine receptor 2A-like [K04157]
123720402: 5-hydroxytryptamine receptor 1-like [K04163]
123710331: 5-hydroxytryptamine receptor [K04153]
Ser-4 (123710985): 5-hydroxytryptamine receptor-like [K04153]
Sert (123709493): sodium-dependent serotonin transporter [K05037]
123706990: sodium-dependent noradrenaline transporter-like [K05035]
AdoR (123720048): adenosine receptor A2b isoform X1 [K04266]
NGR-A32 (123711129): tachykinin-like peptides receptor 86C [K04224]
NGR-A33 (123713626): tachykinin-like peptides receptor 86C [K04224]
NGR-A24 (123715023): tachykinin-like peptides receptor 99D [K04224]

The pathway described above: Neuroactive ligand signaling - Pieris brassicae (large cabbage white)
KEGG pathway pbx04082
Class: Environmental Information Processing > Signaling molecules and interaction

Neuroactive ligand signaling is a process where receptors and ligands on the cell membrane initiate intracellular signaling pathways. It plays a crucial role in the development of various brain disorders.
